Organism: Kandleria vitulina DSM 20405. Proteins placed by automatic annotation (unreviewed entries).

Other members. Genes: IV49_GL001554 (A0A0R2H3L2)

Pathway: tricarboxylic acid cycle (carbohydrate metabolism) in Kandleria vitulina DSM 20405.
